Organism: Schrenkiella parvula
Source: MapMan bin assignment (PLAZA 5.0)

Genes assigned to this bin (2):
- Sp4g13750
- Sp5g07740

MapMan bin: Cell cycle organisation > DNA replication > preinitiation > helicase auxiliary factor (CDT1)
Identifier: 13.2.1.3
Parent bin: Cell cycle organisation > DNA replication > preinitiation
